UDP-alpha-D-glucuronate biosynthesis in Niallia taxi

Class: Nucleotide-sugar biosynthesis. Proteins placed by automatic annotation (unreviewed entries).

Sub-pathway: UDP-alpha-D-glucuronate from UDP-alpha-D-glucose
Step 1 of 1: UDP-glucose 6-dehydrogenase (EC 1.1.1.22). Genes: EM808_11085 (A0A3S2UX81)
  UDP-alpha-D-glucose + 2 NAD(+) + H2O = UDP-alpha-D-glucuronate + 2 NADH + 3 H(+) [RHEA:23596]
